Polypeptide chain elongation in Allobosea thiooxidans

Class: Protein biosynthesis. Proteins placed by automatic annotation (unreviewed entries).

Other members. Genes: efp (ARD30_24365, A0A0Q3LX08)
